Lipid A biosynthesis in Thermosynechococcus vestitus BP-1

Genome GCF_000011345.1 (Cyanobacteriota); 4 of 9 orthologous groups present.

- LpxA, Acyl-[acyl carrier protein]--UDP-N-acetylglucosamine O-acyltransferase (COG1043; EC 2.3.1.129): TLL_RS09095 (WP_164921189.1, 268 aa), TLL_RS11260 (WP_164921002.1, 267 aa)
- LpxC, UDP-3-O-acyl-N-acetylglucosamine deacetylase (COG0774; EC 3.5.1.108): TLL_RS09085 (WP_011057627.1, 285 aa)
- LpxD, UDP-3-O-[3-hydroxymyristoyl] glucosamine N-acyltransferase (COG1044; EC 2.3.1.191): TLL_RS00155 (WP_011055887.1, 338 aa)
- LpxB, Lipid A disaccharide synthetase (COG0763; EC 2.4.1.182): TLL_RS01635 (WP_011056176.1, 387 aa)
Not found in this genome: LpxK (COG1663), KdsA (COG2877), KdsB (COG1212), KdtA (COG1519), LpxP (COG1560)
